AGORA2 Lachnospiraceae nov ERR1203972: Pyrimidine synthesis
Organism: Lachnospiraceae nov ERR1203972
12 reactions and 17 genes.
Reactions are grouped by the subsystem they have in other AGORA2 strains.

1. Carbamoyl-Phosphate Synthase (Glutamine-Hydrolysing) (CBPS), EC 6.3.5.5
   2 ATP + L-glutamine + Water + Bicarbonate -> 2 ADP + Carbamoyl phosphate + L-glutamate + 2 proton + hydrogenphosphate  (cytoplasm)
   Genes: ERR1203972.contigs.RAST.CDS.736 and ERR1203972.contigs.RAST.CDS.735
   Rhea 18636; KEGG R00575; MetaNetX MNXR96485

2. aspartate carbamoyltransferase (ASPCT), EC 2.1.3.2
   L-aspartate + Carbamoyl phosphate -> N-Carbamoyl-L-aspartate + proton + hydrogenphosphate  (cytoplasm)
   Genes: ERR1203972.contigs.RAST.CDS.1889 or ERR1203972.contigs.RAST.CDS.1888
   Rhea 20016; KEGG R01397; MetaNetX MNXR96080

3. Dihydroorotase (DHORTS), EC 3.5.2.3
   (S)-dihydroorotate + Water <-> N-Carbamoyl-L-aspartate + proton  (cytoplasm)
   Genes: ERR1203972.contigs.RAST.CDS.1505
   Rhea 24299; KEGG R01993; MetaNetX MNXR97428

4. CTP Synthase (Glutamine) (CTPS2), EC 6.3.4.2
   ATP + L-glutamine + Water + UTP -> ADP + CTP + L-glutamate + 2 proton + hydrogenphosphate  (cytoplasm)
   Genes: ERR1203972.contigs.RAST.CDS.2281
   Rhea 26429; KEGG R00573; MetaNetX MNXR96945

5. dihydoorotic acid dehydrogenase (quinone8) (DHORD2), EC 1.3.5.2
   (S)-dihydroorotate + Ubiquinone-8 -> Orotate + Ubiquinol-8  (cytoplasm)
   Genes: (ERR1203972.contigs.RAST.CDS.1503 or ERR1203972.contigs.RAST.CDS.563) and ERR1203972.contigs.RAST.CDS.1502
   MetaNetX MNXR68704

6. Orotidine-5-phosphate pyrophosphate phosphoribosyltransferase (OROTPT), EC 2.4.2.10
   Orotate + 5-Phospho-alpha-D-ribose 1-diphosphate -> Orotidine 5-phosphate + Diphosphate  (cytoplasm)
   Genes: ERR1203972.contigs.RAST.CDS.1501
   MetaNetX MNXR69599

7. Orotidine-5-Phosphate Decarboxylase (OMPDC), EC 4.1.1.23
   proton + Orotidine 5-phosphate -> Carbon dioxide + UMP  (cytoplasm)
   Genes: ERR1203972.contigs.RAST.CDS.1504
   Rhea 11599; KEGG R00965; MetaNetX MNXR102190

8. dihydroorotic acid (menaquinone-8) (DHORD5), EC 1.3.5.2
   (S)-dihydroorotate + Menaquinone 8 -> Menaquinol 8 + Orotate  (cytoplasm)
   Genes: ERR1203972.contigs.RAST.CDS.1502 and (ERR1203972.contigs.RAST.CDS.563 or ERR1203972.contigs.RAST.CDS.1503)
   MetaNetX MNXR26702

9. Uridine Kinase (ATP:Uridine) (URIK1), EC 2.7.1.213, 2.7.1.48
   ATP + Uridine -> ADP + proton + UMP  (cytoplasm)
   Genes: ERR1203972.contigs.RAST.CDS.1894
   KEGG R00964; MetaNetX MNXR105162

10. uridine kinase (GTP:Uridine) (URIK2), EC 2.7.1.48
   GTP + Uridine -> GDP + proton + UMP  (cytoplasm)
   Genes: ERR1203972.contigs.RAST.CDS.1894
   KEGG R00968; MetaNetX MNXR105163

11. uridine kinase (ITP:Uridine) (URIK3), EC 2.7.1.48
   ITP(3-) + Uridine -> proton + IDP(3-) + UMP  (cytoplasm)
   Genes: ERR1203972.contigs.RAST.CDS.1894
   KEGG R00970; MetaNetX MNXR105164

12. yUMP synthetase (YUMPS), EC 4.2.1.70
   alpha-D-Ribose 5-phosphate + uracil <-> Water + Pseudouridine 5-phosphate  (cytoplasm)
   Genes: (ERR1203972.contigs.RAST.CDS.2596 and ERR1203972.contigs.RAST.CDS.1322) or (unknown gene and ERR1203972.contigs.RAST.CDS.1676 and ERR1203972.contigs.RAST.CDS.1611 and ERR1203972.contigs.RAST.CDS.1610 and unknown genes
   MetaNetX MNXR70083